Organism: Streptomyces boncukensis. Proteins placed by automatic annotation (unreviewed entries).

Member: enoyl-[acyl-carrier-protein] reductase (NADH) (EC 1.3.1.9). Genes: fabI (G5C65_18265, A0A6G4WY87)
  a 2,3-saturated acyl-[ACP] + NAD(+) = a (2E)-enoyl-[ACP] + NADH + H(+) [RHEA:10240]

Pathway: mycolic acid biosynthesis (lipid metabolism) in Streptomyces boncukensis.
